Organism: Kushneria phyllosphaerae. Proteins placed by automatic annotation (unreviewed entries).

Sub-pathway: (S)-dihydroorotate from bicarbonate
Step 1 of 3: carbamoyl-phosphate synthase (glutamine-hydrolyzing) (EC 6.3.5.5); glutaminase (EC 3.5.1.2). Genes: carA (KSP9073_03347, A0A2R8CQV1)
  hydrogencarbonate + L-glutamine + 2 ATP + H2O = carbamoyl phosphate + L-glutamate + 2 ADP + phosphate + 2 H(+) [RHEA:18633]
  L-glutamine + H2O = L-glutamate + NH4(+) [RHEA:15889]
Step 1 of 3: carbamoyl-phosphate synthase (glutamine-hydrolyzing) (EC 6.3.5.5); carbamoyl-phosphate synthase (ammonia) (EC 6.3.4.16). Genes: carB (KSP9073_03348, A0A2R8CQY3)
  hydrogencarbonate + L-glutamine + 2 ATP + H2O = carbamoyl phosphate + L-glutamate + 2 ADP + phosphate + 2 H(+) [RHEA:18633]
  hydrogencarbonate + NH4(+) + 2 ATP = carbamoyl phosphate + 2 ADP + phosphate + 2 H(+) [RHEA:18029]
Step 2 of 3: aspartate carbamoyltransferase (EC 2.1.3.2). Genes: pyrB (KSP9073_00621, A0A2R8CIA9)
  carbamoyl phosphate + L-aspartate = N-carbamoyl-L-aspartate + phosphate + H(+) [RHEA:20013]

Sub-pathway: orotate from (S)-dihydroorotate (quinone route)
Step 1 of 1: dihydroorotate dehydrogenase (quinone) (EC 1.3.5.2). Genes: pyrD (KSP9073_02587, A0A2R8CNZ6)
  (S)-dihydroorotate + a quinone = orotate + a quinol [RHEA:30187]

Sub-pathway: UMP from orotate
Step 1 of 2: orotate phosphoribosyltransferase (EC 2.4.2.10). Genes: pyrE (KSP9073_00473, A0A2R8CHX1)
  orotidine 5'-phosphate + diphosphate = orotate + 5-phospho-alpha-D-ribose 1-diphosphate [RHEA:10380]
Step 2 of 2: orotidine-5'-phosphate decarboxylase (EC 4.1.1.23). Genes: pyrF (KSP9073_01951, A0A2R8CM64)
  orotidine 5'-phosphate + H(+) = UMP + CO2 [RHEA:11596]

Pathway: UMP biosynthesis via de novo pathway (pyrimidine metabolism) in Kushneria phyllosphaerae.
